# Carbon fixation in photosynthetic organisms - Bacteroides faecis
KEGG pathway bfe00710
Organism: Bacteroides faecis (Prokaryotes > Bacteria > Bacteroidota > Bacteroides)
Derived from the reference map by orthology, which does not show that the pathway is active here.
Only part of this genome's gene assignments is listed here.
Class: Metabolism > Energy metabolism

## CAM (Crassulacean acid metabolism), light (module M00169, complete in this genome)
(1) (S)-Malate <=> Pyruvate + CO2. (S)-Malate + NADP+ <=> Pyruvate + CO2 + NADPH + H+ (R00216, EC 1.1.1.40). Catalysed by malate dehydrogenase (oxaloacetate-decarboxylating)(NADP+): K6V30_23965.
(2) Pyruvate => Phosphoenolpyruvate. ATP + Pyruvate + Orthophosphate <=> AMP + Phosphoenolpyruvate + Diphosphate (R00206, EC 2.7.9.1). Catalysed by pyruvate, orthophosphate dikinase: ppdK (K6V30_15175).

## Reductive pentose phosphate cycle (Calvin cycle) (module M00165, partly present)
(1) CO2 + D-Ribulose 1,5-bisphosphate => 3-Phospho-D-glycerate. Reaction R00024.
(2) 3-Phospho-D-glycerate => 3-Phospho-D-glyceroyl phosphate. ATP + 3-Phospho-D-glycerate <=> ADP + 3-Phospho-D-glyceroyl phosphate (R01512, EC 2.7.2.3). Catalysed by phosphoglycerate kinase: K6V30_21895.
(3) 3-Phospho-D-glyceroyl phosphate => D-Glyceraldehyde 3-phosphate. D-Glyceraldehyde 3-phosphate + Orthophosphate + NAD+ <=> 3-Phospho-D-glyceroyl phosphate + NADH + H+ (R01061, EC 1.2.1.12). Catalysed by glyceraldehyde 3-phosphate dehydrogenase (phosphorylating): gap (K6V30_09890).
(4) D-Glyceraldehyde 3-phosphate <=> Glycerone phosphate (R01015, EC 5.3.1.1). Catalysed by triosephosphate isomerase (TIM): tpiA (K6V30_08090).
(5) D-Glyceraldehyde 3-phosphate + Glycerone phosphate => D-Fructose 1,6-bisphosphate. D-Fructose 1,6-bisphosphate <=> Glycerone phosphate + D-Glyceraldehyde 3-phosphate (R01068, EC 4.1.2.13). Catalysed by fructose-bisphosphate aldolase, class II: K6V30_21995; fructose-bisphosphate aldolase, class I: K6V30_21820.
(6) D-Fructose 1,6-bisphosphate => D-Fructose 6-phosphate. D-Fructose 1,6-bisphosphate + H2O <=> D-Fructose 6-phosphate + Orthophosphate (R00762, EC 3.1.3.11). Catalysed by fructose-1,6-bisphosphatase III: K6V30_18105.
(7) D-Fructose 6-phosphate + D-Glyceraldehyde 3-phosphate <=> D-Erythrose 4-phosphate + D-Xylulose 5-phosphate (R01067, EC 2.2.1.1). Catalysed by transketolase: K6V30_14690.
(8) D-Erythrose 4-phosphate + Glycerone phosphate => Sedoheptulose 1,7-bisphosphate. Sedoheptulose 1,7-bisphosphate <=> Glycerone phosphate + D-Erythrose 4-phosphate (R01829, EC 4.1.2.13). Catalysed by fructose-bisphosphate aldolase, class II: K6V30_21995; fructose-bisphosphate aldolase, class I: K6V30_21820.
(9) From the product of step 7: D-Erythrose 4-phosphate + D-Fructose 6-phosphate => Sedoheptulose 7-phosphate + D-Glyceraldehyde 3-phosphate. Sedoheptulose 7-phosphate + D-Glyceraldehyde 3-phosphate <=> D-Erythrose 4-phosphate + D-Fructose 6-phosphate (R08575, EC 2.2.1.2). Catalysed by transaldolase: fsa (K6V30_21815).
(10) From the product of step 8: Sedoheptulose 1,7-bisphosphate => Sedoheptulose 7-phosphate. Reaction R01845.
(11) Sedoheptulose 7-phosphate + D-Glyceraldehyde 3-phosphate <=> D-Ribose 5-phosphate + D-Xylulose 5-phosphate (R01641, EC 2.2.1.1). Catalysed by transketolase: K6V30_14690.
(12) D-Ribose 5-phosphate <=> D-Ribulose 5-phosphate (R01056, EC 5.3.1.6). Catalysed by ribose 5-phosphate isomerase A: rpiA (K6V30_24090); ribose 5-phosphate isomerase B: rpiB (K6V30_14685).
(13) From the product of step 11: D-Xylulose 5-phosphate => D-Ribulose 5-phosphate. D-Ribulose 5-phosphate <=> D-Xylulose 5-phosphate (R01529, EC 5.1.3.1). Catalysed by ribulose-phosphate 3-epimerase: rpe (K6V30_08170).
(14) D-Ribulose 5-phosphate => D-Ribulose 1,5-bisphosphate. Reaction R01523.

## Further reactions
Oxaloacetate => (S)-Malate. (S)-Malate + NAD+ <=> Oxaloacetate + NADH + H+ (R00342, EC 1.1.1.37). Catalysed by malate dehydrogenase: K6V30_01955, mdh (K6V30_07995).
Oxaloacetate => Phosphoenolpyruvate. ATP + Oxaloacetate <=> ADP + Phosphoenolpyruvate + CO2 (R00341, EC 4.1.1.49). Catalysed by phosphoenolpyruvate carboxykinase (ATP): pckA (K6V30_02905).

## Modules complete in this genome
CAM (Crassulacean acid metabolism), light (M00169)
